Organism: Quercus lobata
Source: MapMan bin assignment (PLAZA 5.0)

Subgroup 1 (3):
LOC115974975, LOC115986579, LOC115987361

Regulatory diphthamide-modification (10):
- LOC115951377 (uncharacterized LOC115951377)
- LOC115962538 (2-(3-amino-3-carboxypropyl)histidine synthase subunit 2-like)
- LOC115963979 (Transducin/WD40 repeat-like superfamily protein)
- LOC115965935 (2-(3-amino-3-carboxypropyl)histidine synthase subunit 2-like)
- LOC115969561 (uncharacterized LOC115969561)
- LOC115974524 (Tetrapyrrole (Corrin/Porphyrin) Methylase)
- LOC115976522 (diphthamide synthesis DPH2 family protein)
- LOC115977772 (DNAJ heat shock N-terminal domain-containing protein)
- QL01p019344
- QL07p018541

MapMan bin: Protein biosynthesis > translation elongation > eEF2 mRNA-translocation factor activity
Identifier: 17.5.2
Parent bin: Protein biosynthesis > translation elongation
Child terms with annotated genes: Protein biosynthesis > translation elongation > eEF2 mRNA-translocation factor activity > mRNA-translocation factor (eEF2) (3); Protein biosynthesis > translation elongation > eEF2 mRNA-translocation factor activity > regulatory eEF2 diphthamide-modification (10)
